One subsystem of EMBL GEMs Ehrlichia ruminantium str Welgevonden, a genome-scale metabolic model of Ehrlichia ruminantium str Welgevonden: 19 reactions and 10 genes.
The model file names no subsystems; reactions are grouped by the subsystem or pathway that their identifiers have in BiGG, VMH, KEGG or MetaCyc, so a group may be only a fragment of its pathway.

- N2-Acetyl-L-ornithine + 2-Oxoglutarate <-> N-Acetyl-L-glutamate 5-semialdehyde + L-Glutamate in the cytosol. Acetylornithine transaminase (EC 2.6.1.11), encoded by WP_011154897.1.
- N-Acetyl-L-glutamate 5-semialdehyde + NADP+ + Phosphate <-> N-Acetyl-L-glutamyl 5-phosphate + H+ + NADPH in the cytosol. N-acetyl-g-glutamyl-phosphate reductase (EC 1.2.1.38), no gene assigned.
- Acetyl-CoA + L-Glutamate -> N-Acetyl-L-glutamate + CoA + H+ in the cytosol. N-acetylglutamate synthase (EC 2.3.1.1), encoded by WP_011155062.1.
- N-Acetyl-L-glutamate + ATP -> N-Acetyl-L-glutamyl 5-phosphate + ADP in the cytosol. Acetylglutamate kinase (EC 2.7.2.8), encoded by WP_011256090.1.
- 2 ATP + L-Glutamine + H2O + Bicarbonate -> 2 ADP + Carbamoyl phosphate + L-Glutamate + 2 H+ + Phosphate in the cytosol. Carbamoyl-phosphate synthase (glutamine-hydrolysing) (EC 6.3.5.5), encoded by WP_011155197.1 or WP_011155312.1 or (WP_011155197.1 and WP_011155312.1).
- Carbamoyl phosphate + Ornithine <-> L-Citrulline + H+ + Phosphate in the cytosol. Ornithine carbamoyltransferase (EC 2.1.3.3), encoded by WP_011154734.1.
- L-Aspartate + ATP + L-Citrulline -> AMP + N(omega)-(L-Arginino)succinate + H+ + Diphosphate in the cytosol. Argininosuccinate synthase (EC 6.3.4.5), encoded by WP_011155059.1.
- N(omega)-(L-Arginino)succinate <-> L-Arginine + Fumarate in the cytosol. Argininosuccinate lyase (EC 4.3.2.1), encoded by WP_011154867.1.
- L-Arginine + Succinyl-CoA -> CoA + H+ + N2-Succinyl-L-arginine in the cytosol. Arginine succinyltransferase (EC 2.3.1.109), no gene assigned.
- 2 H+ + 2 H2O + N2-Succinyl-L-arginine -> CO2 + 2 Ammonium + N2-Succinyl-L-ornithine in the cytosol. Succinylarginine dihydrolase (EC 3.5.3.23), encoded by WP_011154897.1.
- 2-Oxoglutarate + N2-Succinyl-L-ornithine -> L-Glutamate + N2-Succinyl-L-glutamate 5-semialdehyde in the cytosol. Succinylornithine transaminase (EC 2.6.1.81), encoded by WP_011154897.1.
- H2O + NAD+ + N2-Succinyl-L-glutamate 5-semialdehyde -> 2 H+ + NADH + N2-Succinyl-L-glutamate in the cytosol. Succinylglutamic semialdehyde dehydrogenase (EC 1.2.1.71), no gene assigned.
- H2O + N2-Succinyl-L-glutamate -> L-Glutamate + Succinate in the cytosol. Succinylglutamate desuccinylase (EC 3.5.1.96), no gene assigned.
- 2-Oxoglutarate + Ornithine -> L-Glutamate + L-Glutamate 5-semialdehyde in the cytosol. Ornithine transaminase (EC 2.6.1.13), encoded by WP_011154897.1.
- L-Glutamate 5-semialdehyde -> 1-Pyrroline-5-carboxylate + H+ + H2O in the cytosol. L-glutamate 5-semialdehyde dehydratase (spontaneous), spontaneous (no gene).
- 1-Pyrroline-5-carboxylate + 2 H2O + NAD+ -> L-Glutamate + H+ + NADH in the cytosol. 1-pyrroline-5-carboxylate dehydrogenase (EC 1.5.1.12), encoded by WP_011155067.1.
- 1-Pyrroline-5-carboxylate + 2 H+ + NADPH -> NADP+ + L-Proline in the cytosol. Pyrroline-5-carboxylate reductase (EC 1.5.1.2), encoded by WP_011154687.1.
- FAD + L-Proline -> 1-Pyrroline-5-carboxylate + FADH2 + H+ in the cytosol. Proline dehydrogenase (EC 1.5.99.8), encoded by WP_011155067.1.
- 1-Pyrroline-5-carboxylate + 2 H+ + NADH -> NAD+ + L-Proline in the cytosol. Pyrroline-5-carboxylate reductase(nadh) (EC 1.5.99.8), encoded by WP_011154687.1.

Subsystem: Arginine and proline metabolism